Organism: Planktosalinus lacus. Proteins placed by automatic annotation (unreviewed entries).

Sub-pathway: GDP-L-fucose from GDP-alpha-D-mannose
Step 2 of 2: GDP-L-fucose synthase (EC 1.1.1.271). Genes: fcl (GCM10011312_06050, A0A8J2Y929)
  GDP-beta-L-fucose + NADP(+) = GDP-4-dehydro-alpha-D-rhamnose + NADPH + H(+) [RHEA:18885]

Pathway: GDP-L-fucose biosynthesis via de novo pathway (nucleotide-sugar biosynthesis) in Planktosalinus lacus.
